One subsystem of EMBL GEMs Polaribacter irgensii 23 P, a genome-scale metabolic model of Polaribacter irgensii 23 P: 7 reactions and 6 genes.
The model file names no subsystems; reactions are grouped by the subsystem or pathway that their identifiers have in BiGG, VMH, KEGG or MetaCyc, so a group may be only a fragment of its pathway.

1. Acetyl CoA C acyltransferase  decanoyl CoA, EC 2.3.1.16
   Acetyl-CoA + Decanoyl CoA <=> 3-Oxododecanoyl-CoA + CoA  (cytosol)
   Genes: WP_004569999.1

2. Acetyl CoA C acyltransferase  dodecanoyl CoA
   Acetyl-CoA + Dodecanoyl CoA n C120CoA <=> 3-Oxotetradecanoyl-CoA + CoA  (cytosol)
   Genes: WP_004569999.1

3. Acyl CoA dehydrogenase  2 methylbutnoyl CoA, EC 1.3.99.2
   O2 + 2 2-Methylbutanoyl-CoA => 2 H2O + 2 Trans-2-Methylbut-2-enoyl-CoA  (cytosol)
   Genes: WP_004569998.1

4. Acyl CoA dehydrogenase  decanoyl CoA, EC 1.1.1, 1.3.99.3
   NAD+ + Decanoyl CoA <=> Trans-Dec-2-enoyl-CoA + H+ + NADH  (cytosol)
   Genes: WP_004569901.1

5. Acyl CoA dehydrogenase  dodecanoyl CoA
   NAD+ + Dodecanoyl CoA n C120CoA <=> H+ + NADH + Trans Dodec 2 enoyl CoA  (cytosol)
   Genes: WP_004569901.1

6. 3 hydroxyacyl CoA dehydrogenase
   NAD+ + 3-Hydroxy-2-methylpropanoate => H+ + NADH + S Methylmalonate semialdehyde  (cytosol)
   Genes: WP_004570000.1

7. B-ketoacyl synthetase (n-C14:0), EC 2.3.1.41
   Acetyl-CoA + 17 H+ + 6 Malonyl-CoA + 12 NADPH => 6 CO2 + 7 CoA + 5 H2O + 12 NADP+ + Tetradecanoate (n-C14:0)  (cytosol)
   Genes: WP_004569248.1 and WP_004569963.1

Subsystem: Lipids